MapMan bin: RNA biosynthesis > RNA polymerase II-dependent transcription > RNA polymerase-II assembly and nuclear import > nuclear import factor (GPN2/QQT1)
Species: Setaria italica
Database: MapMan bin assignment (PLAZA 5.0)
Identifier: 15.3.1.4
Parent bin: RNA biosynthesis > RNA polymerase II-dependent transcription > RNA polymerase-II assembly and nuclear import

Genes assigned to this bin (1):
- Seita.1G192900
